Oxidative phosphorylation in Ehrlichia minasensis

Class: Energy metabolism. Proteins placed by automatic annotation (unreviewed entries).

Member: cytochrome-c oxidase (EC 7.1.1.9). Genes: ctaD (DRF75_04590, A0A4Q6I3G1)
  4 Fe(II)-[cytochrome c] + O2 + 8 H(+)(in) = 4 Fe(III)-[cytochrome c] + 2 H2O + 4 H(+)(out) [RHEA:11436]
